L-methionine biosynthesis via salvage pathway in Nocardia puris

Class: Amino-acid biosynthesis. Proteins placed by automatic annotation (unreviewed entries).

Sub-pathway: S-methyl-5-thio-alpha-D-ribose 1-phosphate from S-methyl-5'-thioadenosine (phosphorylase route)
Step 1 of 1: S-methyl-5'-thioadenosine phosphorylase (EC 2.4.2.28). Genes: mtnP (DFR74_108105, A0A366DFN1)
  S-methyl-5'-thioadenosine + phosphate = 5-(methylsulfanyl)-alpha-D-ribose 1-phosphate + adenine [RHEA:11852]

Sub-pathway: L-methionine from S-methyl-5-thio-alpha-D-ribose 1-phosphate
Step 1 of 6: S-methyl-5-thioribose-1-phosphate isomerase (EC 5.3.1.23). Genes: mtnA (DFR74_10342, A0A366DSD7)
  5-(methylsulfanyl)-alpha-D-ribose 1-phosphate = 5-(methylsulfanyl)-D-ribulose 1-phosphate [RHEA:19989]
Step 5 of 6: acireductone dioxygenase (Fe(2+)-requiring) (EC 1.13.11.54); acireductone dioxygenase (Ni(2+)-requiring) (EC 1.13.11.53). Genes: mtnD (DFR74_10343, A0A366DQP2)
  1,2-dihydroxy-5-(methylsulfanyl)pent-1-en-3-one + O2 = 4-methylsulfanyl-2-oxobutanoate + formate + 2 H(+) [RHEA:24504]
  1,2-dihydroxy-5-(methylsulfanyl)pent-1-en-3-one + O2 = 3-(methylsulfanyl)propanoate + CO + formate + 2 H(+) [RHEA:14161]
